Glycerophospholipid metabolism in Melissococcus plutonius S1
Subsystem of EMBL GEMs Melissococcus plutonius S1, a genome-scale metabolic model of Melissococcus plutonius S1. It holds 70 reactions and 6 genes.
The model file names no subsystems; reactions are grouped by the subsystem or pathway that their identifiers have in BiGG, VMH, KEGG or MetaCyc, so a group may be only a fragment of its pathway.

1. 2-acyl-glycerophospho-ethanolamine acyltransferase (n-C16:0) (2AGPEAT160), EC 2.3.1.40
   2-Acyl-sn-glycero-3-phosphoethanolamine (n-C16:0) + ATP + Hexadecanoate (n-C16:0) → AMP + Phosphatidylethanolamine (dihexadecanoyl, n-C16:0) + Diphosphate  (cytosol)

2. Acyl-(acyl carrier protein):phosphate acyltransferase (C12:0) (ACPPAT120)
   Dodecanoyl-ACP (n-C12:0ACP) + H+ + Phosphate → Acyl carrier protein + Dodecanoly-phosphate (n-C12:0)  (cytosol)
   Genes: WP_013773193.1

3. Acyl-phosphate:glycerol-3-phosphate acyltransferase (C12:0) (APG3PAT120)
   Dodecanoly-phosphate (n-C12:0) + Glycerol 3-phosphate → 1-dodecanoyl-sn-glycerol 3-phosphate + H+ + Phosphate  (cytosol)
   Genes: WP_013774005.1

4. 1-tetradecanoyl-sn-glycerol 3-phosphate O-acyltransferase (n-C12:0) (AGPAT120), EC 2.3.1.51
   1-dodecanoyl-sn-glycerol 3-phosphate + Dodecanoyl-ACP (n-C12:0ACP) → Acyl carrier protein + 1,2-didodecanoyl-sn-glycerol 3-phosphate  (cytosol)

5. CDP-diacylglycerol synthetase (n-C12:0) (DASYN120), EC 2.7.7.41
   CTP + H+ + 1,2-didodecanoyl-sn-glycerol 3-phosphate → CDP-1,2-didodecanoylglycerol + Diphosphate  (cytosol)
   Genes: WP_048589778.1

6. Phosphatidylserine syntase (n-C12:0) (PSSA120), EC 2.7.8.8
   CDP-1,2-didodecanoylglycerol + L-Serine → CMP + H+ + Phosphatidylserine (didodecanoyl, n-C12:0)  (cytosol)

7. Phosphatidylserine decarboxylase (n-C12:0) (PSD120), EC 4.1.1.65
   H+ + Phosphatidylserine (didodecanoyl, n-C12:0) → CO2 + Phosphatidylethanolamine (didodecanoyl, n-C12:0)  (cytosol)

8. Acyl-(acyl carrier protein):phosphate acyltransferase (C14:0) (ACPPAT140)
   H+ + Myristoyl-ACP (n-C14:0ACP) + Phosphate → Acyl carrier protein + Tetradecanoyl-phosphate (n-C14:0)  (cytosol)
   Genes: WP_013773193.1

9. Acyl-phosphate:glycerol-3-phosphate acyltransferase (C14:0) (APG3PAT140)
   Glycerol 3-phosphate + Tetradecanoyl-phosphate (n-C14:0) → 1-tetradecanoyl-sn-glycerol 3-phosphate + H+ + Phosphate  (cytosol)
   Genes: WP_013774005.1

10. 1-tetradecanoyl-sn-glycerol 3-phosphate O-acyltransferase (n-C14:0) (AGPAT140), EC 2.3.1.51
   1-tetradecanoyl-sn-glycerol 3-phosphate + Myristoyl-ACP (n-C14:0ACP) → Acyl carrier protein + 1,2-ditetradecanoyl-sn-glycerol 3-phosphate  (cytosol)

11. CDP-diacylglycerol synthetase (n-C14:0) (DASYN140), EC 2.7.7.41
   CTP + H+ + 1,2-ditetradecanoyl-sn-glycerol 3-phosphate → CDP-1,2-ditetradecanoylglycerol + Diphosphate  (cytosol)
   Genes: WP_048589778.1

12. Phosphatidylserine syntase (n-C14:0) (PSSA140)
   CDP-1,2-ditetradecanoylglycerol + L-Serine → CMP + H+ + Phosphatidylserine (ditetradecanoyl, n-C14:0)  (cytosol)

13. Phosphatidylserine decarboxylase (n-C14:0) (PSD140)
   H+ + Phosphatidylserine (ditetradecanoyl, n-C14:0) → CO2 + Phosphatidylethanolamine (ditetradecanoyl, n-C14:0)  (cytosol)

14. Acyl-(acyl carrier protein):phosphate acyltransferase (C16:0) (ACPPAT160)
   H+ + Palmitoyl-ACP (n-C16:0ACP) + Phosphate → Acyl carrier protein + Hexadecanoyl-phosphate (n-C16:0)  (cytosol)
   Genes: WP_013773193.1

15. Acyl-phosphate:glycerol-3-phosphate acyltransferase (C16:0) (APG3PAT160)
   Glycerol 3-phosphate + Hexadecanoyl-phosphate (n-C16:0) → 1-hexadecanoyl-sn-glycerol 3-phosphate + H+ + Phosphate  (cytosol)
   Genes: WP_013774005.1

16. 1-hexadecanoyl-sn-glycerol 3-phosphate O-acyltransferase (n-C16:0) (AGPAT160), EC 2.3.1.51
   1-hexadecanoyl-sn-glycerol 3-phosphate + Palmitoyl-ACP (n-C16:0ACP) → Acyl carrier protein + 1,2-dihexadecanoyl-sn-glycerol 3-phosphate  (cytosol)

17. CDP-diacylglycerol synthetase (n-C16:0) (DASYN160), EC 2.7.7.41
   CTP + H+ + 1,2-dihexadecanoyl-sn-glycerol 3-phosphate → CDP-1,2-dihexadecanoylglycerol + Diphosphate  (cytosol)
   Genes: WP_048589778.1

18. CDPPT160
   CDP-1,2-dihexadecanoylglycerol + Myo-Inositol → CMP + H+ + Phosphatidyl 1D myo inositol  (cytosol)

19. Acyl-(acyl carrier protein):phosphate acyltransferase (C16:1) (ACPPAT161)
   H+ + Cis-hexadec-9-enoyl-[acyl-carrier protein] (n-C16:1) + Phosphate → Acyl carrier protein + Hexadecanoyl-phosphate (n-C16:1)  (cytosol)
   Genes: WP_013773193.1

20. Acyl-phosphate:glycerol-3-phosphate acyltransferase (C16:1) (APG3PAT161)
   Glycerol 3-phosphate + Hexadecanoyl-phosphate (n-C16:1) → 1-hexadec-9-enoyl-sn-glycerol 3-phosphate + H+ + Phosphate  (cytosol)
   Genes: WP_013774005.1

21. 1-hexadec-7-enoyl-sn-glycerol 3-phosphate O-acyltransferase (n-C16:1) (AGPAT161), EC 2.3.1.51
   1-hexadec-9-enoyl-sn-glycerol 3-phosphate + Cis-hexadec-9-enoyl-[acyl-carrier protein] (n-C16:1) → Acyl carrier protein + 1,2-dihexadec-9-enoyl-sn-glycerol 3-phosphate  (cytosol)

22. CDP-diacylglycerol synthetase (n-C16:1) (DASYN161), EC 2.7.7.41
   CTP + H+ + 1,2-dihexadec-9-enoyl-sn-glycerol 3-phosphate → CDP-1,2-dihexadec-9-enoylglycerol + Diphosphate  (cytosol)
   Genes: WP_048589778.1

23. Phosphatidylserine syntase (n-C16:1) (PSSA161), EC 2.7.8.8
   CDP-1,2-dihexadec-9-enoylglycerol + L-Serine → CMP + H+ + Phosphatidylserine (dihexadec-9-enoyl, n-C16:1)  (cytosol)

24. Phosphatidylserine decarboxylase (n-C16:1) (PSD161), EC 4.1.1.65
   H+ + Phosphatidylserine (dihexadec-9-enoyl, n-C16:1) → CO2 + Phosphatidylethanolamine (dihexadec-9enoyl, n-C16:1)  (cytosol)

25. Phosphatidate phosphatase (n-C16:1) (PAPA161)
   H2O + 1,2-dihexadec-9-enoyl-sn-glycerol 3-phosphate → 1,2-Diacyl-sn-glycerol (dihexadec-9-enoyl, n-C16:1) + Phosphate  (cytosol)

26. Diacylglycerol kinase (n-C16:1) (DAGK161)
   1,2-Diacyl-sn-glycerol (dihexadec-9-enoyl, n-C16:1) + ATP → ADP + H+ + 1,2-dihexadec-9-enoyl-sn-glycerol 3-phosphate  (cytosol)
   Genes: DAT869_RS03565

27. Acyl-(acyl carrier protein):phosphate acyltransferase (C18:0) (ACPPAT180)
   H+ + Octadecanoyl-ACP (n-C18:0ACP) + Phosphate → Acyl carrier protein + Octadecanoyl-phosphate (n-C18:0)  (cytosol)
   Genes: WP_013773193.1

28. Acyl-phosphate:glycerol-3-phosphate acyltransferase (C18:0) (APG3PAT180)
   Glycerol 3-phosphate + Octadecanoyl-phosphate (n-C18:0) → 1-octadecanoyl-sn-glycerol 3-phosphate + H+ + Phosphate  (cytosol)
   Genes: WP_013774005.1

29. 1-octadecanoyl-sn-glycerol 3-phosphate O-acyltransferase (n-C18:0) (AGPAT180), EC 2.3.1.51
   1-octadecanoyl-sn-glycerol 3-phosphate + Octadecanoyl-ACP (n-C18:0ACP) → Acyl carrier protein + 1,2-dioctadecanoyl-sn-glycerol 3-phosphate  (cytosol)

30. CDP-diacylglycerol synthetase (n-C18:0) (DASYN180), EC 2.7.7.41
   CTP + H+ + 1,2-dioctadecanoyl-sn-glycerol 3-phosphate → CDP-1,2-dioctadecanoylglycerol + Diphosphate  (cytosol)
   Genes: WP_048589778.1

31. Phosphatidylserine syntase (n-C18:0) (PSSA180), EC 2.7.8.8
   CDP-1,2-dioctadecanoylglycerol + L-Serine → CMP + H+ + Phosphatidylserine (dioctadecanoyl, n-C18:0)  (cytosol)

32. Phosphatidylserine decarboxylase (n-C18:0) (PSD180), EC 4.1.1.65
   H+ + Phosphatidylserine (dioctadecanoyl, n-C18:0) → CO2 + Phosphatidylethanolamine (dioctadecanoyl, n-C18:0)  (cytosol)

33. Acyl-(acyl carrier protein):phosphate acyltransferase (C18:1) (ACPPAT181)
   H+ + Cis-octadec-11-enoyl-[acyl-carrier protein] (n-C18:1) + Phosphate → Acyl carrier protein + Octadecanoyl-phosphate (n-C18:1)  (cytosol)
   Genes: WP_013773193.1

34. Acyl-phosphate:glycerol-3-phosphate acyltransferase (C18:1) (APG3PAT181)
   Glycerol 3-phosphate + Octadecanoyl-phosphate (n-C18:1) → 1-octadec-11-enoyl-sn-glycerol 3-phosphate + H+ + Phosphate  (cytosol)
   Genes: WP_013774005.1

35. 1-octadec-7-enoyl-sn-glycerol 3-phosphate O-acyltransferase (n-C18:1) (AGPAT181), EC 2.3.1.51
   1-octadec-11-enoyl-sn-glycerol 3-phosphate + Cis-octadec-11-enoyl-[acyl-carrier protein] (n-C18:1) → Acyl carrier protein + 1,2-dioctadec-11-enoyl-sn-glycerol 3-phosphate  (cytosol)

36. CDP-diacylglycerol synthetase (n-C18:1) (DASYN181), EC 2.7.7.41
   CTP + H+ + 1,2-dioctadec-11-enoyl-sn-glycerol 3-phosphate → CDP-1,2-dioctadec-11-enoylglycerol + Diphosphate  (cytosol)
   Genes: WP_048589778.1

37. Phosphatidylserine syntase (n-C18:1) (PSSA181), EC 2.7.8.8
   CDP-1,2-dioctadec-11-enoylglycerol + L-Serine → CMP + H+ + Phosphatidylserine (dioctadec-11-enoyl, n-C18:1)  (cytosol)

38. Phosphatidylserine decarboxylase (n-C18:1) (PSD181), EC 4.1.1.65
   H+ + Phosphatidylserine (dioctadec-11-enoyl, n-C18:1) → CO2 + Phosphatidylethanolamine (dioctadec-11-enoyl, n-C18:1)  (cytosol)

39. Aldose reductase (acetol) (ALR4x)
   Acetol + H+ + NADH → (R)-Propane-1,2-diol + NAD+  (cytosol)

40. Diacylglycerol kinase (n-C16:0) (DAGK160), EC 2.7.1.107
   1,2-Diacyl-sn-glycerol (dihexadecanoyl, n-C16:0) + ATP → ADP + H+ + 1,2-dihexadecanoyl-sn-glycerol 3-phosphate  (cytosol)
   Genes: DAT869_RS03565

41. Lysophospholipase L2 (2-acylglycerophosphotidate, n-C12:0) (LPLIPAL2A120), EC 3.1.1.5
   2-dodecanoyl-sn-glycerol 3-phosphate + H2O → Dodecanoate (n-C12:0) + Glycerol 3-phosphate + 2 H+  (cytosol)

42. Glycerol-3-phosphate acyltransferase (C12:0) (G3PAT120), EC 2.3.1.15
   Dodecanoyl-ACP (n-C12:0ACP) + Glycerol 3-phosphate → 1-dodecanoyl-sn-glycerol 3-phosphate + Acyl carrier protein  (cytosol)
   Genes: WP_013773193.1

43. Glycerol-3-phosphate acyltransferase (C14:0) (G3PAT140), EC 2.3.1.15
   Glycerol 3-phosphate + Myristoyl-ACP (n-C14:0ACP) → 1-tetradecanoyl-sn-glycerol 3-phosphate + Acyl carrier protein  (cytosol)
   Genes: WP_013773193.1

44. Glycerol-3-phosphate acyltransferase (C16:0) (G3PAT160), EC 2.3.1.15
   Glycerol 3-phosphate + Palmitoyl-ACP (n-C16:0ACP) → 1-hexadecanoyl-sn-glycerol 3-phosphate + Acyl carrier protein  (cytosol)
   Genes: WP_013773193.1 or WP_013774005.1

45. Glycerol-3-phosphate acyltransferase (C16:1) (G3PAT161), EC 2.3.1.15
   Glycerol 3-phosphate + Cis-hexadec-9-enoyl-[acyl-carrier protein] (n-C16:1) → 1-hexadec-9-enoyl-sn-glycerol 3-phosphate + Acyl carrier protein  (cytosol)
   Genes: WP_013773193.1 or WP_013774005.1

46. Glycerol-3-phosphate acyltransferase (C18:0) (G3PAT180), EC 2.3.1.15
   Glycerol 3-phosphate + Octadecanoyl-ACP (n-C18:0ACP) → 1-octadecanoyl-sn-glycerol 3-phosphate + Acyl carrier protein  (cytosol)
   Genes: WP_013773193.1 or WP_013774005.1

47. Glycerol-3-phosphate acyltransferase (C18:1) (G3PAT181), EC 2.3.1.15
   Glycerol 3-phosphate + Cis-octadec-11-enoyl-[acyl-carrier protein] (n-C18:1) → 1-octadec-11-enoyl-sn-glycerol 3-phosphate + Acyl carrier protein  (cytosol)
   Genes: WP_013773193.1 or WP_013774005.1

48. Glycerol-3-phosphate dehydrogenase (NAD) (G3PD1), EC 1.1.1.94
   Glycerol 3-phosphate + NAD+ ⇌ Dihydroxyacetone phosphate + H+ + NADH  (cytosol)
   Genes: WP_099046197.1

49. Lysophospholipase L2 (2-acylglycerophosphotidate, n-C14:0) (LPLIPAL2A140), EC 3.1.1.5
   2-tetradecanoyl-sn-glycerol 3-phosphate + H2O → Glycerol 3-phosphate + 2 H+ + Tetradecanoate (n-C14:0)  (cytosol)

50. Lysophospholipase L2 (2-acylglycerophosphotidate, n-C16:1) (LPLIPAL2A161)
   2-hexadec-9-enoyl-sn-glycerol 3-phosphate + H2O → Glycerol 3-phosphate + 2 H+ + Hexadecenoate (n-C16:1)  (cytosol)

51. Lysophospholipase L2 (2-acylglycerophosphotidate, n-C18:0) (LPLIPAL2A180), EC 3.1.1.5
   2-octadecanoyl-sn-glycerol 3-phosphate + H2O → Glycerol 3-phosphate + 2 H+ + Octadecanoate (n-C18:0)  (cytosol)

52. Lysophospholipase L2 (2-acylglycerophosphotidate, n-C18:1) (LPLIPAL2A181)
   2-octadec-11-enoyl-sn-glycerol 3-phosphate + H2O → Glycerol 3-phosphate + 2 H+ + Octadecenoate (n-C18:1)  (cytosol)

53. Lysophospholipase L2 (2-acylglycerophosphoethanolamine, n-C12:0) (LPLIPAL2E120)
   2-Acyl-sn-glycero-3-phosphoethanolamine (n-C12:0) + H2O → Dodecanoate (n-C12:0) + Sn-Glycero-3-phosphoethanolamine + H+  (cytosol)

54. Glycerophosphodiester phosphodiesterase (Glycerophosphoethanolamine) (GPDDA2), EC 3.1.4.46
   Sn-Glycero-3-phosphoethanolamine + H2O → Ethanolamine + Glycerol 3-phosphate + H+  (cytosol)
   Genes: WP_048589799.1

55. Lysophospholipase L2 (2-acylglycerophosphoethanolamine, n-C14:0) (LPLIPAL2E140)
   2-Acyl-sn-glycero-3-phosphoethanolamine (n-C14:0) + H2O → Sn-Glycero-3-phosphoethanolamine + H+ + Tetradecanoate (n-C14:0)  (cytosol)

56. Lysophospholipase L2 (2-acylglycerophosphoethanolamine, n-C16:1) (LPLIPAL2E161)
   2-Acyl-sn-glycero-3-phosphoethanolamine (n-C16:1) + H2O → Sn-Glycero-3-phosphoethanolamine + H+ + Hexadecenoate (n-C16:1)  (cytosol)

57. Lysophospholipase L2 (2-acylglycerophosphoethanolamine, n-C18:0) (LPLIPAL2E180), EC 3.1.1.5
   2-Acyl-sn-glycero-3-phosphoethanolamine (n-C18:0) + H2O → Sn-Glycero-3-phosphoethanolamine + H+ + Octadecanoate (n-C18:0)  (cytosol)

58. Lysophospholipase L2 (2-acylglycerophosphoethanolamine, n-C18:1) (LPLIPAL2E181)
   2-Acyl-sn-glycero-3-phosphoethanolamine (n-C18:1) + H2O → Sn-Glycero-3-phosphoethanolamine + H+ + Octadecenoate (n-C18:1)  (cytosol)

59. Phospholipase A1 (phosphatidate, n-C12:0) (periplasm) (PLIPA1A120pp), EC 3.1.1.32
   H2O + 1,2-didodecanoyl-sn-glycerol 3-phosphate → 2-dodecanoyl-sn-glycerol 3-phosphate + Dodecanoate (n-C12:0)  (periplasm)

60. Phospholipase A1 (phosphatidate, n-C14:0) (periplasm) (PLIPA1A140pp), EC 3.1.1.32
   H2O + 1,2-ditetradecanoyl-sn-glycerol 3-phosphate → 2-tetradecanoyl-sn-glycerol 3-phosphate + Tetradecanoate (n-C14:0)  (periplasm)

61. Phospholipase A1 (phosphatidate, n-C16:1) (periplasm) (PLIPA1A161pp)
   H2O + 1,2-dihexadec-9-enoyl-sn-glycerol 3-phosphate → 2-hexadec-9-enoyl-sn-glycerol 3-phosphate + Hexadecenoate (n-C16:1)  (periplasm)

62. Phospholipase A1 (phosphatidate, n-C18:0) (periplasm) (PLIPA1A180pp), EC 3.1.1.32
   H2O + 1,2-dioctadecanoyl-sn-glycerol 3-phosphate → 2-octadecanoyl-sn-glycerol 3-phosphate + Octadecanoate (n-C18:0)  (periplasm)

63. Phospholipase A1 (phosphatidate, n-C18:1) (periplasm) (PLIPA1A181pp)
   H2O + 1,2-dioctadec-11-enoyl-sn-glycerol 3-phosphate → 2-octadec-11-enoyl-sn-glycerol 3-phosphate + Octadecenoate (n-C18:1)  (periplasm)

64. Phospholipase A1 (phosphatidylethanolamine, n-C12:0) (periplasm) (PLIPA1E120pp)
   H2O + Phosphatidylethanolamine (didodecanoyl, n-C12:0) → 2-Acyl-sn-glycero-3-phosphoethanolamine (n-C12:0) + Dodecanoate (n-C12:0) + H+  (periplasm)

65. Phospholipase A1 (phosphatidylethanolamine, n-C14:0) (periplasm) (PLIPA1E140pp)
   H2O + Phosphatidylethanolamine (ditetradecanoyl, n-C14:0) → 2-Acyl-sn-glycero-3-phosphoethanolamine (n-C14:0) + H+ + Tetradecanoate (n-C14:0)  (periplasm)

66. Phospholipase A1 (phosphatidylethanolamine, n-C16:0) (periplasm) (PLIPA1E160pp), EC 3.1.1.32
   H2O + Phosphatidylethanolamine (dihexadecanoyl, n-C16:0) → 2-Acyl-sn-glycero-3-phosphoethanolamine (n-C16:0) + H+ + Hexadecanoate (n-C16:0)  (periplasm)

67. Phospholipase A1 (phosphatidylethanolamine, n-C16:1) (periplasm) (PLIPA1E161pp)
   H2O + Phosphatidylethanolamine (dihexadec-9enoyl, n-C16:1) → 2-Acyl-sn-glycero-3-phosphoethanolamine (n-C16:1) + H+ + Hexadecenoate (n-C16:1)  (periplasm)

68. Phospholipase A1 (phosphatidylethanolamine, n-C18:1) (periplasm) (PLIPA1E181pp)
   H2O + Phosphatidylethanolamine (dioctadec-11-enoyl, n-C18:1) → 2-Acyl-sn-glycero-3-phosphoethanolamine (n-C18:1) + H+ + Octadecenoate (n-C18:1)  (periplasm)

69. Phospholipase A2 (phosphatidate, n-C16:0) (periplasm) (PLIPA2A160pp), EC 3.1.1.4
   H2O + 1,2-dihexadecanoyl-sn-glycerol 3-phosphate → 1-hexadecanoyl-sn-glycerol 3-phosphate + H+ + Hexadecanoate (n-C16:0)  (periplasm)

70. Lysophospholipase L1 (2-acylglycerophosphotidate, n-C16:0) (periplasm) (LPLIPAL1A160pp), EC 3.1.1.5
   1-hexadecanoyl-sn-glycerol 3-phosphate + H2O → Glycerol 3-phosphate + H+ + Hexadecanoate (n-C16:0)  (periplasm)

Genes: WP_013773193.1, WP_013774005.1, DAT869_RS03565, WP_048589778.1, WP_099046197.1, WP_048589799.1